AGORA2 Prevotella veroralis F0319: Cholesterol metabolism
Organism: Prevotella veroralis F0319
4 reactions and 3 genes.
Reactions are grouped by the subsystem they have in other AGORA2 strains.

1. Dimethylallyltranstransferase, EC 2.5.1.1
   Dimethylallyl diphosphate + Isopentenyl diphosphate => Geranyl diphosphate + Diphosphate  (cytoplasm)
   Genes: unknown genes and HMPREF0973_RS00905

2. Geranyltranstransferase, EC 2.5.1.10
   Geranyl diphosphate + Isopentenyl diphosphate => Farnesyl diphosphate + Diphosphate  (cytoplasm)
   Genes: HMPREF0973_RS00905 and unknown genes

3. Farnesyltranstransferase, EC 2.5.1.29
   Farnesyl diphosphate + Isopentenyl diphosphate => 2-trans,6-trans,10-trans-geranylgeranyl diphosphate(3-) + Diphosphate  (cytoplasm)
   Genes: HMPREF0973_RS00905

4. Farnesyltranstransferase (Trans, Trans, Cis-Geranylgeranyl Diphosphate-Generating), EC 2.5.1.-
   Farnesyl diphosphate + Isopentenyl diphosphate => Diphosphate + trans,trans,cis-Geranylgeranyl diphosphate  (cytoplasm)
   Genes: HMPREF0973_RS05430 or HMPREF0973_RS05750